AGORA2 Roseburia faecis ERR2221408: Glutamate metabolism
Organism: Roseburia faecis ERR2221408
6 reactions and 9 genes.

- D-Glutamate ⇌ L-glutamate in the cytosol. glutamate racemase (EC 5.1.1.3), encoded by ERR2221408.contigs.RAST.CDS.370.
- 4-Aminobutanoate + 2-Oxoglutarate ⇌ L-glutamate + Succinic semialdehyde in the cytosol. 4-aminobutyrate transaminase (EC 2.6.1.19), encoded by ERR2221408.contigs.RAST.CDS.2778.
- ATP + L-glutamate + Ammonium → ADP + L-glutamine + H+ + phosphate in the cytosol. Glutamine Synthetase (EC 6.3.1.2), encoded by ERR2221408.contigs.RAST.CDS.702 or ERR2221408.contigs.RAST.CDS.2996.
- L-glutamine + H2O → L-glutamate + Ammonium in the cytosol. glutaminase (EC 1.4.1.13, 1.4.7.1, 3.5.1.2, 3.5.1.38, 4.3.3.6, 6.3.4.2, 6.3.5.2, 6.3.5.4, 6.3.5.5), encoded by ERR2221408.contigs.RAST.CDS.3211.
- L-glutamate + H2O + NADP+ ⇌ 2-Oxoglutarate + H+ + NADPH + Ammonium in the cytosol. glutamate dehydrogenase (NADP) (EC 1.4.1.4), encoded by ERR2221408.contigs.RAST.CDS.2755.
- 2 L-glutamate + NADP+ ⇌ 2-Oxoglutarate + L-glutamine + H+ + NADPH in the cytosol. L-Glutamate:NADP+ oxidoreductase (transaminating) (EC 1.4.1.13), encoded by (ERR2221408.contigs.RAST.CDS.1010 or ERR2221408.contigs.RAST.CDS.3667) and ERR2221408.contigs.RAST.CDS.1009.